L-tryptophan biosynthesis in Marivita geojedonensis

Class: Amino-acid biosynthesis. Proteins placed by automatic annotation (unreviewed entries).

Sub-pathway: L-tryptophan from chorismate
Step 1 of 5: anthranilate synthase (EC 4.1.3.27). Genes: trpE (MGEO_14555, A0A1X4NIT0)
  chorismate + L-glutamine = anthranilate + pyruvate + L-glutamate + H(+) [RHEA:21732]
Step 2 of 5: anthranilate phosphoribosyltransferase (EC 2.4.2.18). Genes: trpD (MGEO_11285, A0A1X4NKM0)
  N-(5-phospho-beta-D-ribosyl)anthranilate + diphosphate = 5-phospho-alpha-D-ribose 1-diphosphate + anthranilate [RHEA:11768]
Step 3 of 5: phosphoribosylanthranilate isomerase (EC 5.3.1.24). Genes: trpF (MGEO_08415, A0A1X4NMG8)
  N-(5-phospho-beta-D-ribosyl)anthranilate = 1-(2-carboxyphenylamino)-1-deoxy-D-ribulose 5-phosphate [RHEA:21540]
Step 4 of 5: indole-3-glycerol-phosphate synthase (EC 4.1.1.48). Genes: trpC (MGEO_11275, A0A1X4NKJ1)
  1-(2-carboxyphenylamino)-1-deoxy-D-ribulose 5-phosphate + H(+) = (1S,2R)-1-C-(indol-3-yl)glycerol 3-phosphate + CO2 + H2O [RHEA:23476]
Step 5 of 5: tryptophan synthase (EC 4.2.1.20). Genes: trpA (MGEO_07860, A0A1X4NM16), trpB (MGEO_07940, A0A1X4NM87)
  (1S,2R)-1-C-(indol-3-yl)glycerol 3-phosphate + L-serine = D-glyceraldehyde 3-phosphate + L-tryptophan + H2O [RHEA:10532]
